# Cellular respiration > glycolysis > cytosolic glycolysis > phosphoglycerate kinase

Organism: Asparagus officinalis
Source: MapMan bin assignment (PLAZA 5.0)

Genes assigned to this bin (2):
- evm.TU.AsparagusV1_03.1068.V1.1
- evm.TU.AsparagusV1_07.3844.V1.1

Identifier: 2.1.1.5
Parent bin: Cellular respiration > glycolysis > cytosolic glycolysis
